AGORA2 Shewanella halifaxensis HAW EB4: Glycine, serine, alanine, and threonine metabolism
Organism: Shewanella halifaxensis HAW EB4
24 reactions and 26 genes.

1. aspartate kinase, irreversible
   L-aspartate + ATP -> 4-Phospho-L-aspartate + ADP  (cytosol)
   Genes: Shewanella_halifaxensis_HAW_EB4__.RAST.CDS.1195 or Shewanella_halifaxensis_HAW_EB4__.RAST.CDS.851 or Shewanella_halifaxensis_HAW_EB4__.RAST.CDS.670

2. aspartate-semialdehyde dehydrogenase, EC 1.2.1.11
   L-Aspartate 4-semialdehyde + NADP+ + phosphate <-> 4-Phospho-L-aspartate + H+ + NADPH  (cytosol)
   Genes: Shewanella_halifaxensis_HAW_EB4__.RAST.CDS.2829
   MetaNetX MNXR832

3. choline dehydrogenase, EC 1.1.1.-, 1.1.1.1
   Choline + NAD+ -> betaine aldehyde + H+ + NADH  (cytosol)
   Genes: Shewanella_halifaxensis_HAW_EB4__.RAST.CDS.1137
   Rhea 33054; KEGG R08557; MetaNetX MNXR96697

4. betaine-aldehyde dehydrogenase, EC 1.2.1.8
   betaine aldehyde + H2O + NAD+ -> glycine betaine + 2 H+ + NADH  (cytosol)
   Genes: Shewanella_halifaxensis_HAW_EB4__.RAST.CDS.1138
   Rhea 15308; KEGG R02565; MetaNetX MNXR96237

5. betaine-aldehyde dehydrogenase, EC 1.2.1.8
   betaine aldehyde + H2O + NADP+ -> glycine betaine + 2 H+ + NADPH  (cytosol)
   Genes: Shewanella_halifaxensis_HAW_EB4__.RAST.CDS.1138
   Rhea 30070; KEGG R02566; MetaNetX MNXR96238

6. homoserine dehydrogenase (NADH), EC 1.1.1.3
   L-homoserine + NAD+ <-> L-Aspartate 4-semialdehyde + H+ + NADH  (cytosol)
   Genes: Shewanella_halifaxensis_HAW_EB4__.RAST.CDS.1195 or Shewanella_halifaxensis_HAW_EB4__.RAST.CDS.670
   MetaNetX MNXR3044

7. homoserine dehydrogenase (NADPH), EC 1.1.1.3
   L-homoserine + NADP+ <-> L-Aspartate 4-semialdehyde + H+ + NADPH  (cytosol)
   Genes: Shewanella_halifaxensis_HAW_EB4__.RAST.CDS.1195 or Shewanella_halifaxensis_HAW_EB4__.RAST.CDS.670
   MetaNetX MNXR3045

8. homoserine kinase, EC 2.7.1.39
   ATP + L-homoserine -> ADP + H+ + O-phosphonato-L-homoserine(2-)  (cytosol)
   Genes: Shewanella_halifaxensis_HAW_EB4__.RAST.CDS.1196
   Rhea 13988; KEGG R01771; MetaNetX MNXR100737

9. Threonine Synthase, EC 4.2.3.1
   H2O + O-phosphonato-L-homoserine(2-) -> phosphate + L-threonine  (cytosol)
   Genes: Shewanella_halifaxensis_HAW_EB4__.RAST.CDS.1197
   KEGG R01466; MetaNetX MNXR104846

10. Threonine aldolase
   L-threonine -> Acetaldehyde + Glycine  (cytosol)
   Genes: Shewanella_halifaxensis_HAW_EB4__.RAST.CDS.1271

11. glycine-cleavage complex, EC 1.4.4.2
   Glycine + H+ + Lipoylprotein -> S-Aminomethyldihydrolipoylprotein + CO2  (cytosol)
   Genes: Shewanella_halifaxensis_HAW_EB4__.RAST.CDS.3612
   MetaNetX MNXR55549

12. glycine cleavage complex, EC 2.1.2.10
   S-Aminomethyldihydrolipoylprotein + 5,6,7,8-Tetrahydrofolate -> Dihydrolipolprotein + 5,10-Methylenetetrahydrofolate + Ammonium  (cytosol)
   Genes: Shewanella_halifaxensis_HAW_EB4__.RAST.CDS.3613 and Shewanella_halifaxensis_HAW_EB4__.RAST.CDS.3614
   MetaNetX MNXR82977

13. glycine-cleavage complex, EC 1.8.1.4
   Dihydrolipolprotein + NAD+ -> H+ + Lipoylprotein + NADH  (cytosol)
   Genes: Shewanella_halifaxensis_HAW_EB4__.RAST.CDS.514 or (Shewanella_halifaxensis_HAW_EB4__.RAST.CDS.3613 and Shewanella_halifaxensis_HAW_EB4__.RAST.CDS.3612) or (unknown gene and Shewanella_halifaxensis_HAW_EB4__.RAST.CDS.3613 and unknown gene)
   MetaNetX MNXR2572

14. glycine C-acetyltransferase, EC 2.3.1.29
   Acetyl-CoA + Glycine <-> L-2-amino-3-oxobutanoic acid + CoA  (cytosol)
   Genes: Shewanella_halifaxensis_HAW_EB4__.RAST.CDS.4497
   MetaNetX MNXR69171

15. L-threonine dehydrogenase, EC 1.1.1.103
   NAD+ + L-threonine -> L-2-amino-3-oxobutanoic acid + H+ + NADH  (cytosol)
   Genes: Shewanella_halifaxensis_HAW_EB4__.RAST.CDS.4498
   MetaNetX MNXR69968

16. L-Threonine Deaminase, EC 4.3.1.19
   L-threonine -> 2-Oxobutanoate + Ammonium  (cytosol)
   Genes: Shewanella_halifaxensis_HAW_EB4__.RAST.CDS.4210
   KEGG R00996; MetaNetX MNXR104714

17. 2-Oxobutanoate Dehydrogenase, Cytosolic
   2-Oxobutanoate + CoA + NAD+ -> CO2 + NADH + Propanoyl-CoA  (cytosol)
   MetaNetX MNXR102133

18. 3-Phospho-D-glycerateNAD+ 2-oxidoreductase, EC 1.1.1.95
   3-Phospho-D-glycerate + NAD+ <-> 3-phosphonatooxypyruvate(3-) + H+ + NADH  (cytosol)
   Genes: Shewanella_halifaxensis_HAW_EB4__.RAST.CDS.3902 or Shewanella_halifaxensis_HAW_EB4__.RAST.CDS.997 or Shewanella_halifaxensis_HAW_EB4__.RAST.CDS.780
   MetaNetX MNXR4184

19. Phosphoserine Transaminase, EC 2.6.1.52
   3-phosphonatooxypyruvate(3-) + L-glutamate -> 2-Oxoglutarate + O-Phospho-L-serine  (cytosol)
   Genes: Shewanella_halifaxensis_HAW_EB4__.RAST.CDS.2181
   Rhea 14332; KEGG R04173; MetaNetX MNXR103225

20. Phosphoserine Phosphatase (L-Serine), EC 3.1.3.3
   H2O + O-Phospho-L-serine -> phosphate + L-serine  (cytosol)
   Genes: Shewanella_halifaxensis_HAW_EB4__.RAST.CDS.2839 or (Shewanella_halifaxensis_HAW_EB4__.RAST.CDS.3528 or Shewanella_halifaxensis_HAW_EB4__.RAST.CDS.3346)
   Rhea 21211; KEGG R00582; MetaNetX MNXR103260

21. glycine hydroxymethyltransferase
   L-serine + 5,6,7,8-Tetrahydrofolate -> Glycine + H2O + 5,10-Methylenetetrahydrofolate  (cytosol)
   Genes: Shewanella_halifaxensis_HAW_EB4__.RAST.CDS.1289

22. serine-pyruvate aminotransferase, EC 2.6.1.51
   Pyruvate + L-serine <-> L-alanine + 3-hydroxypyruvate  (cytosol)
   Genes: Shewanella_halifaxensis_HAW_EB4__.RAST.CDS.4209 and Shewanella_halifaxensis_HAW_EB4__.RAST.CDS.4209
   KEGG R00585; MetaNetX MNXR104504

23. phosphoserine phosphatase (d_Serine), EC 3.1.3.3
   H2O + D-O-Phosphoserine -> phosphate + D-serine  (cytosol)
   Genes: Shewanella_halifaxensis_HAW_EB4__.RAST.CDS.2839
   MetaNetX MNXR4485

24. d_Serine deaminase, EC 4.3.1.18
   D-serine -> Ammonium + Pyruvate  (cytosol)
   Genes: Shewanella_halifaxensis_HAW_EB4__.RAST.CDS.3810
   MetaNetX MNXR84189